Organism: Clostridium tarantellae. Proteins placed by automatic annotation (unreviewed entries).

Member: ribonucleoside-diphosphate reductase (EC 1.17.4.1). Genes: GBZ86_08305 (A0A6I1MMR7), GBZ86_08300 (A0A6I1MNS7)
  a 2'-deoxyribonucleoside 5'-diphosphate + [thioredoxin]-disulfide + H2O = a ribonucleoside 5'-diphosphate + [thioredoxin]-dithiol [RHEA:23252]

Pathway: DNA replication (genetic information processing) in Clostridium tarantellae.
